S-adenosyl-L-methionine biosynthesis in Orchesella cincta

Class: Amino-acid biosynthesis. Proteins placed by automatic annotation (unreviewed entries).

Sub-pathway: S-adenosyl-L-methionine from L-methionine
Step 1 of 1: methionine adenosyltransferase (EC 2.5.1.6). Genes: Ocin01_05646 (A0A1D2N714)
  L-methionine + ATP + H2O = S-adenosyl-L-methionine + phosphate + diphosphate [RHEA:21080]
